# Glyoxylate and dicarboxylate metabolism - Nocardioides coralli
KEGG pathway ncq00630
Organism: Nocardioides coralli (Prokaryotes > Bacteria > Actinomycetota > Nocardioides)
Derived from the reference map by orthology, which does not show that the pathway is active here.
Class: Metabolism > Carbohydrate metabolism

Propanoyl-CoA metabolism, propanoyl-CoA => succinyl-CoA (module M00741, complete in this genome)
(1) Propanoyl-CoA => (S)-Methylmalonyl-CoA. ATP + Propanoyl-CoA + HCO3- <=> ADP + Orthophosphate + (S)-Methylmalonyl-CoA (R01859, EC 6.4.1.3). Catalysed by acetyl-CoA/propionyl-CoA/long-chain acyl-CoA carboxylase, biotin carboxylase, biotin carboxyl carrier protein: K6T13_00490, K6T13_04580; acetyl-CoA/propionyl-CoA carboxylase carboxyl transferase subunit: K6T13_06575; propionyl-CoA/long-chain acyl-CoA carboxylase carboxyl transferase subunit: K6T13_04655; acyl-CoA carboxylase epsilon subunit: K6T13_04650.
(2) (S)-Methylmalonyl-CoA => (R)-Methylmalonyl-CoA. (R)-Methylmalonyl-CoA <=> (S)-Methylmalonyl-CoA (R02765, EC 5.1.99.1). Catalysed by methylmalonyl-CoA/ethylmalonyl-CoA epimerase: mce (K6T13_05960).
(3) (R)-Methylmalonyl-CoA <=> Succinyl-CoA (R00833, EC 5.4.99.2). Catalysed by methylmalonyl-CoA mutase: K6T13_04325, scpA (K6T13_04330).

Glyoxylate cycle (module M00012, partly present)
(1) Acetyl-CoA + Oxaloacetate <=> Citrate. Citrate + CoA <=> Acetyl-CoA + H2O + Oxaloacetate (R00351, EC 2.3.3.1). Catalysed by citrate synthase: K6T13_02415, K6T13_14055.
(2) Citrate <=> cis-Aconitate. Citrate <=> cis-Aconitate + H2O (R01325, EC 4.2.1.3). Catalysed by aconitate hydratase: K6T13_08145.
(3) cis-Aconitate <=> Isocitrate. Isocitrate <=> cis-Aconitate + H2O (R01900, EC 4.2.1.3). Catalysed by aconitate hydratase: K6T13_08145.
(4) Isocitrate => Glyoxylate. Reaction R00479. No gene is listed for this step.
(5) Acetyl-CoA + Glyoxylate => (S)-Malate. (S)-Malate + CoA <=> Acetyl-CoA + H2O + Glyoxylate (R00472, EC 2.3.3.9). Catalysed by malate synthase: aceB (K6T13_04015). Alternatively: L-Malyl-CoA <=> Acetyl-CoA + Glyoxylate (R00473, EC 4.1.3.24). Catalysed by malyl-CoA/(S)-citramalyl-CoA lyase: K6T13_15930. Then: L-Malyl-CoA + H2O <=> (S)-Malate + CoA (R10612). No gene is listed for this reaction.
(6) (S)-Malate <=> Oxaloacetate. (S)-Malate + NAD+ <=> Oxaloacetate + NADH + H+ (R00342, EC 1.1.1.37). Catalysed by malate dehydrogenase: K6T13_04165.

Further reactions
* Acetyl-CoA => Acetoacetyl-CoA. 2 Acetyl-CoA <=> CoA + Acetoacetyl-CoA (R00238, EC 2.3.1.9). Catalysed by acetyl-CoA C-acetyltransferase: K6T13_02635, K6T13_05965, K6T13_08300, K6T13_12585, K6T13_16640.
* (2S)-Ethylmalonyl-CoA <=> (2R)-Ethylmalonyl-CoA (R09979, EC 5.1.99.1). Catalysed by methylmalonyl-CoA/ethylmalonyl-CoA epimerase: mce.
* (2R)-Ethylmalonyl-CoA <=> (2S)-Methylsuccinyl-CoA (R09292, EC 5.4.99.63). Catalysed by ethylmalonyl-CoA mutase: K6T13_05870.
* L-erythro-3-Methylmalyl-CoA => Propanoyl-CoA + Glyoxylate. Propanoyl-CoA + Glyoxylate <=> L-erythro-3-Methylmalyl-CoA (R00934, EC 4.1.3.24). Catalysed by malyl-CoA/(S)-citramalyl-CoA lyase: K6T13_15930.
* Glycolate + Oxygen <=> Glyoxylate + Hydrogen peroxide (R00475, EC 1.1.3.15). Catalysed by glycolate dehydrogenase FAD-linked subunit: K6T13_11765.
* Glyoxylate + L-Glutamate => 2-Oxoglutarate + Glycine. Glycine + 2-Oxoglutarate <=> Glyoxylate + L-Glutamate (R00372, EC 2.6.1.44). Catalysed by alanine-glyoxylate transaminase / serine-glyoxylate transaminase / serine-pyruvate transaminase: K6T13_11755.
* Glyoxylate => Glycine. L-Alanine + Glyoxylate <=> Pyruvate + Glycine (R00369, EC 2.6.1.44). Catalysed by alanine-glyoxylate transaminase / serine-glyoxylate transaminase / serine-pyruvate transaminase: K6T13_11755.
* Glycine => L-Serine. 5,10-Methylenetetrahydrofolate + Glycine + H2O <=> Tetrahydrofolate + L-Serine (R00945, EC 2.1.2.1). Catalysed by glycine hydroxymethyltransferase: K6T13_07240.
* L-Serine + Glyoxylate <=> Hydroxypyruvate + Glycine (R00588, EC 2.6.1.45). Catalysed by alanine-glyoxylate transaminase / serine-glyoxylate transaminase / serine-pyruvate transaminase: K6T13_11755.
* Glycine => Ammonia. Glycine + Tetrahydrofolate + NAD+ <=> 5,10-Methylenetetrahydrofolate + Ammonia + CO2 + NADH + H+ (R01221, EC 1.4.1.27). Catalysed by glycine cleavage system P protein (glycine dehydrogenase): gcvP (K6T13_09280); dihydrolipoyl dehydrogenase: lpdA (K6T13_04465), lpdA (K6T13_06930); glycine cleavage system T protein (aminomethyltransferase): gcvT (K6T13_06955); glycine cleavage system H protein: gcvH (K6T13_09305).
* 2-Oxoglutarate + Glyoxylate => 2-Hydroxy-3-oxoadipate. 2-Hydroxy-3-oxoadipate + CO2 <=> 2-Oxoglutarate + Glyoxylate (R00474, EC 2.2.1.5). Catalysed by multifunctional 2-oxoglutarate metabolism enzyme: K6T13_05710.
* Glycolate => Glyoxylate. Glycolate + Acceptor <=> Glyoxylate + Reduced acceptor (R00476, EC 1.1.99.14). Catalysed by glycolate dehydrogenase FAD-linked subunit: K6T13_11765.
* L-Glutamate => L-Glutamine. ATP + L-Glutamate + Ammonia <=> ADP + Orthophosphate + L-Glutamine (R00253, EC 6.3.1.2). Catalysed by glutamine synthetase: K6T13_06785, glnA (K6T13_06860), K6T13_12600.
* D-Glycerate <=> 2-Hydroxy-3-oxopropanoate. D-Glycerate + NAD+ <=> 2-Hydroxy-3-oxopropanoate + NADH + H+ (R01745, EC 1.1.1.60). Catalysed by 2-hydroxy-3-oxopropionate reductase: K6T13_07325.
* D-Glycerate <=> 2-Hydroxy-3-oxopropanoate. D-Glycerate + NADP+ <=> 2-Hydroxy-3-oxopropanoate + NADPH + H+ (R01747, EC 1.1.1.60). Catalysed by 2-hydroxy-3-oxopropionate reductase: K6T13_07325.
* D-Glycerate => 2-Phospho-D-glycerate. D-Glycerate + ATP <=> 2-Phospho-D-glycerate + ADP (R08572, EC 2.7.1.165). Catalysed by glycerate 2-kinase: K6T13_02805, K6T13_11130.
* Acetate => Acetyl-CoA. ATP + Acetate + CoA <=> AMP + Diphosphate + Acetyl-CoA (R00235, EC 6.2.1.1). Catalysed by acetyl-CoA synthetase: acs (K6T13_01240).

Compounds on the reference map, across all species
Oxygen; CO2; Ammonia; Pyruvate; Acetyl-CoA; L-Glutamate; 2-Oxoglutarate; Hydrogen peroxide; Acetate; Oxaloacetate; Glycine; Succinate; Glyoxylate; L-Aspartate; Formate; L-Glutamine; L-Serine; Succinyl-CoA; Propanoyl-CoA; Glycerone phosphate; Butanoyl-CoA; (S)-Malate; Citrate; Glycolate; Hydroxypyruvate; 3-Phospho-D-glycerate; Oxalate; D-Glycerate; Glycolaldehyde; Isocitrate; Oxalyl-CoA; Acetoacetyl-CoA; cis-Aconitate; meso-Tartaric acid; 2-Phospho-D-glycerate; (S)-Methylmalonyl-CoA; Formyl-CoA; Crotonoyl-CoA; Pentanoyl-CoA; (R,R)-Tartaric acid; Dihydroxyfumarate; 2-Phosphoglycolate; 4-Hydroxy-2-oxoglutarate; 2-Hydroxy-3-oxopropanoate; D-Ribulose 1,5-bisphosphate; (R)-Methylmalonyl-CoA; Ethylene glycol; Mesaconate; 3-Ethylmalate; 3-Oxalomalate; 3-Propylmalate; Formyl phosphate; 2-Hydroxy-3-oxoadipate; 2-Hydroxy-3-oxosuccinate; trans-2,3-Epoxysuccinate; (R)-3-Hydroxybutanoyl-CoA; L-threo-3-Methylaspartate; L-Malyl-CoA; Iminoaspartate; L-erythro-3-Methylmalyl-CoA; 2-Methylfumaryl-CoA; N-Formylderivatives; (2S)-Ethylmalonyl-CoA; (2S)-Methylsuccinyl-CoA; D-erythro-3-Hydroxyaspartate; (2R)-Ethylmalonyl-CoA; D-Ribulose 1-phosphate

Modules complete in this genome
* Propanoyl-CoA metabolism, propanoyl-CoA => succinyl-CoA (M00741)
* Glycine cleavage system (M00621)

Related pathways
* Glycolysis / Gluconeogenesis; Citrate cycle (TCA cycle); Pentose phosphate pathway; Ascorbate and aldarate metabolism; Fatty acid degradation; Purine metabolism; Alanine, aspartate and glutamate metabolism; Glycine, serine and threonine metabolism; Cysteine and methionine metabolism; Pyruvate metabolism; Carbon fixation by Calvin cycle; Vitamin B6 metabolism; Nitrogen metabolism
